Organism: Hymenobacter ginkgonis. Proteins placed by automatic annotation (unreviewed entries).

Member: tRNA-guanosine(34) preQ1 transglycosylase (EC 2.4.2.29). Genes: tgt (GO988_19190, A0A7K1TJB9)
  7-aminomethyl-7-carbaguanine + guanosine(34) in tRNA = 7-aminomethyl-7-carbaguanosine(34) in tRNA + guanine [RHEA:24104]
Member: S-adenosylmethionine:tRNA ribosyltransferase-isomerase (EC 2.4.99.17). Genes: queA (GO988_07465, A0A7K1TCN7), queA (GO988_19160, A0A7K1TJE4)
  7-aminomethyl-7-carbaguanosine(34) in tRNA + S-adenosyl-L-methionine = epoxyqueuosine(34) in tRNA + adenine + L-methionine + 2 H(+) [RHEA:32155]
Member: epoxyqueuosine reductase (EC 1.17.99.6). Genes: queG (GO988_10665, A0A7K1TEG2)
  epoxyqueuosine(34) in tRNA + AH2 = queuosine(34) in tRNA + A + H2O [RHEA:32159]

Pathway: tRNA-queuosine biosynthesis (trna modification) in Hymenobacter ginkgonis.
